UDP-N-acetyl-alpha-D-glucosamine biosynthesis in Thermoleophilum album

Class: Nucleotide-sugar biosynthesis. Proteins placed by automatic annotation (unreviewed entries).

Sub-pathway: UDP-N-acetyl-alpha-D-glucosamine from N-acetyl-alpha-D-glucosamine 1-phosphate
Step 1 of 1: UDP-N-acetylglucosamine diphosphorylase (EC 2.7.7.23); glucosamine-1-phosphate N-acetyltransferase (EC 2.3.1.157). Genes: glmU (SAMN02745716_0375, A0A1H6FI52)
  N-acetyl-alpha-D-glucosamine 1-phosphate + UTP + H(+) = UDP-N-acetyl-alpha-D-glucosamine + diphosphate [RHEA:13509]
  alpha-D-glucosamine 1-phosphate + acetyl-CoA = N-acetyl-alpha-D-glucosamine 1-phosphate + CoA + H(+) [RHEA:13725]
